Target: IGLV11-55
Organism: Homo sapiens
Evidence: text mining, prediction, high-throughput screens or automatic expansion of pathway diagrams; not curated as such by hand
Identifier: A0A075B6I3
Protein name: Probable non-functional immunoglobulin lambda variable 11-55

Text-mined or predicted regulation:
Transcription factors without a cited paper, each regulates transcription of IGLV11-55: CTCF, EGR1 [PAZAR, DoRothEA confidence D]

Intercellular roles and location: cell surface, ecm, extracellular, plasma membrane, secreted